Pyrimidine degradation in Methanosphaerula palustris E1-9c

Genome GCF_000021965.1 (Euryarchaeota); 4 of 7 orthologous groups present.

- SsuD, Pyrimidine monooxygenase RutA (COG2141; EC 1.14.99.46): MPAL_RS01680 (WP_012617028.1, 328 aa)
  (1) uracil + FMNH2 + NADH + O2 = (Z)-3-ureidoacrylate + FMN + NAD(+) + H2O + H(+). (2) thymine + FMNH2 + NADH + O2 = (Z)-2-methylureidoacrylate + FMN + NAD(+) + H2O + H(+)
- PncA, Ureidoacrylate amidohydrolase (COG1335; EC 3.5.1.110): MPAL_RS04540 (WP_012617578.1, 224 aa), MPAL_RS05875 (WP_012617839.1, 203 aa), MPAL_RS07345 (WP_012618118.1, 198 aa)
  (1) (Z)-3-ureidoacrylate + H2O + H(+) = (Z)-3-aminoacrylate + NH4(+) + CO2. (2) (Z)-2-methylureidoacrylate + H2O + H(+) = (Z)-2-methylaminoacrylate + NH4(+) + CO2
- NfnB, Malonic semialdehyde reductase (COG0778; EC 1.1.1.298): MPAL_RS01025 (WP_012616906.1, 259 aa), MPAL_RS01150 (WP_012616931.1, 218 aa), MPAL_RS02240 (WP_012617134.1, 246 aa), MPAL_RS02385 (WP_012617163.1, 171 aa), MPAL_RS05415 (WP_012617748.1, 175 aa), MPAL_RS06005 (WP_012617857.1, 188 aa), MPAL_RS06335 (WP_012617920.1, 282 aa), MPAL_RS07375 (WP_012618124.1, 295 aa), MPAL_RS08115 (WP_012618272.1, 272 aa), MPAL_RS08340 (WP_012618308.1, 199 aa), MPAL_RS12330 (WP_012619067.1, 272 aa), MPAL_RS12350 (WP_236610389.1, 196 aa), MPAL_RS15130 (WP_012618130.1, 275 aa), MPAL_RS16920 (WP_236610348.1, 177 aa)
  3-hydroxypropanoate + NADP(+) = 3-oxopropanoate + NADPH + H(+)
- RutF, NADH-flavin reductase (COG1853; EC 1.5.1.42): MPAL_RS05950 (WP_012617848.1, 186 aa), MPAL_RS06905 (WP_012618028.1, 189 aa), MPAL_RS12365 (WP_012619074.1, 186 aa), MPAL_RS13495 (WP_012619284.1, 189 aa)
  FMNH2 + NAD(+) = FMN + NADH + 2 H(+)
Not found in this genome: RidA (COG0251), YdfG (COG4221), UraA (COG2233)
